# wnt9b
Organism: Danio rerio

Receptors in cell-cell communication lists:
fzd1+lrp5: listed by CellChatDB; WNT signalling; secreted signaling; KEGG: mmu04310; PMID 23209147
fzd1+lrp6: listed by CellChatDB; WNT signalling; secreted signaling; KEGG: mmu04310; PMID 23209147
fzd10: listed by ConnectomeDB2025; inferred from the human pair; PMID 28733458
fzd10+lrp5: listed by CellChatDB; WNT signalling; secreted signaling; KEGG: mmu04310; PMID 23209147
fzd10+lrp6: listed by CellChatDB; WNT signalling; secreted signaling; KEGG: mmu04310; PMID 23209147
fzd2+lrp5: listed by CellChatDB; WNT signalling; secreted signaling; KEGG: mmu04310; PMID 23209147
fzd2+lrp6: listed by CellChatDB; WNT signalling; secreted signaling; KEGG: mmu04310; PMID 23209147
fzd3a+lrp5: listed by CellChatDB; WNT signalling; secreted signaling; KEGG: mmu04310; PMID 23209147
fzd3a+lrp6: listed by CellChatDB; WNT signalling; secreted signaling; KEGG: mmu04310; PMID 23209147
fzd3b+lrp5: listed by CellChatDB; WNT signalling; secreted signaling; KEGG: mmu04310; PMID 23209147
fzd3b+lrp6: listed by CellChatDB; WNT signalling; secreted signaling; KEGG: mmu04310; PMID 23209147
fzd4: listed by ConnectomeDB2025; inferred from the human pair; PMID 28733458
fzd4+lrp5: listed by CellChatDB; WNT signalling; secreted signaling; KEGG: mmu04310; PMID 23209147
fzd4+lrp6: listed by CellChatDB; WNT signalling; secreted signaling; KEGG: mmu04310; PMID 23209147
fzd5 (Frizzled-5): listed by ConnectomeDB2025; inferred from the human pair; PMID 28733458, 30978219
fzd5+lrp5: listed by CellChatDB; WNT signalling; secreted signaling; KEGG: mmu04310; PMID 23209147
fzd5+lrp6: listed by CellChatDB; WNT signalling; secreted signaling; KEGG: mmu04310; PMID 23209147
fzd6: listed by ConnectomeDB2025; inferred from the human pair; PMID 24873871
fzd6+lrp5: listed by CellChatDB; WNT signalling; secreted signaling; KEGG: mmu04310; PMID 23209147
fzd6+lrp6: listed by CellChatDB; WNT signalling; secreted signaling; KEGG: mmu04310; PMID 23209147
fzd7a+lrp5: listed by CellChatDB; WNT signalling; secreted signaling; KEGG: mmu04310; PMID 23209147
fzd7a+lrp6: listed by CellChatDB; WNT signalling; secreted signaling; KEGG: mmu04310; PMID 23209147
fzd7b+lrp5: listed by CellChatDB; WNT signalling; secreted signaling; KEGG: mmu04310; PMID 23209147
fzd7b+lrp6: listed by CellChatDB; WNT signalling; secreted signaling; KEGG: mmu04310; PMID 23209147
fzd8a: listed by ConnectomeDB2025; inferred from the human pair; PMID 20093360, 28733458
fzd8a+lrp5: listed by CellChatDB; WNT signalling; secreted signaling; KEGG: mmu04310; PMID 23209147
fzd8a+lrp6: listed by CellChatDB; WNT signalling; secreted signaling; KEGG: mmu04310; PMID 23209147
fzd8b+lrp5: listed by CellChatDB; WNT signalling; secreted signaling; KEGG: mmu04310; PMID 23209147
fzd8b+lrp6: listed by CellChatDB; WNT signalling; secreted signaling; KEGG: mmu04310; PMID 23209147
fzd9a+lrp5: listed by CellChatDB; WNT signalling; secreted signaling; KEGG: mmu04310; PMID 23209147
fzd9a+lrp6: listed by CellChatDB; WNT signalling; secreted signaling; KEGG: mmu04310; PMID 23209147
fzd9b+lrp5: listed by CellChatDB; WNT signalling; secreted signaling; KEGG: mmu04310; PMID 23209147
fzd9b+lrp6: listed by CellChatDB; WNT signalling; secreted signaling; KEGG: mmu04310; PMID 23209147
lrp5: listed by ConnectomeDB2025; inferred from the human pair; PMID 22433869
lrp6: listed by ConnectomeDB2025; inferred from the human pair; PMID 20093360